Tricarboxylic acid cycle in Cephalopterus ornatus

Class: Carbohydrate metabolism. Proteins placed by automatic annotation (unreviewed entries).

Sub-pathway: isocitrate from oxaloacetate
Step 2 of 2: aconitate hydratase (EC 4.2.1.3). Genes: Aco2 (CEPORN_R09708, A0A7K5UAW7)
  citrate = D-threo-isocitrate [RHEA:10336]

Sub-pathway: succinate from succinyl-CoA (ligase route)
Step 1 of 1: succinate--CoA ligase (ADP-forming) (EC 6.2.1.5). Genes: Sucla2 (CEPORN_R02429, A0A7K5TTM4)
  succinate + ATP + CoA = succinyl-CoA + ADP + phosphate [RHEA:17661]
Step 1 of 1: succinate--CoA ligase (GDP-forming) (EC 6.2.1.4). Genes: Suclg2 (CEPORN_R06913, A0A7K5TXZ8)
  GTP + succinate + CoA = succinyl-CoA + GDP + phosphate [RHEA:22120]

Sub-pathway: fumarate from succinate (eukaryal route)
Step 1 of 1: succinate dehydrogenase (EC 1.3.5.1). Genes: Sdhb (CEPORN_R05137, A0A7K5U057)
  a quinone + succinate = fumarate + a quinol [RHEA:40523]

Sub-pathway: (S)-malate from fumarate
Step 1 of 1: fumarate hydratase (EC 4.2.1.2). Genes: Fh (CEPORN_R12594, A0A7K5U2J8)
  (S)-malate = fumarate + H2O [RHEA:12460]
